A KEGG organism pathway
Organism: Roseinatronobacter bogoriensis subsp. barguzinensis (Prokaryotes > Bacteria > Alphaproteobacteria > Roseinatronobacter)
Projected from a reference pathway through KEGG orthologs, so not all of it need apply to this organism.

[Reaction sequence 1 (genes listed for only part of it)]
Step 1: Malonyl-[acyl-carrier protein] => Malonyl-[acp] methyl ester. Reaction R09543. No gene is listed for this step.
Step 2: Malonyl-[acp] methyl ester => 3-Ketoglutaryl-[acp] methyl ester. Malonyl-[acp] methyl ester + Malonyl-[acyl-carrier protein] <=> 3-Ketoglutaryl-[acp] methyl ester + CO2 + Acyl-carrier protein (R10115, EC 2.3.1.179, 2.3.1.41). Catalysed by 3-oxoacyl-[acyl-carrier-protein] synthase I: BG454_08935; 3-oxoacyl-[acyl-carrier-protein] synthase II: fabF (BG454_10930).
Step 3: 3-Ketoglutaryl-[acp] methyl ester => 3-Hydroxyglutaryl-[acp] methyl ester. 3-Ketoglutaryl-[acp] methyl ester + NADPH + H+ <=> 3-Hydroxyglutaryl-[acp] methyl ester + NADP+ (R10116, EC 1.1.1.100). Catalysed by 3-oxoacyl-[acyl-carrier protein] reductase: BG454_12620, fabG (BG454_10920).
Step 4: 3-Hydroxyglutaryl-[acp] methyl ester => Enoylglutaryl-[acp] methyl ester. 3-Hydroxyglutaryl-[acp] methyl ester <=> Enoylglutaryl-[acp] methyl ester + H2O (R10117, EC 4.2.1.59). Catalysed by 3-hydroxyacyl-[acyl-carrier-protein] dehydratase: fabZ (BG454_12830).
Step 5: Enoylglutaryl-[acp] methyl ester => Glutaryl-[acp] methyl ester. Enoylglutaryl-[acp] methyl ester + NADPH + H+ <=> Glutaryl-[acp] methyl ester + NADP+ (R10118, EC 1.3.1.10). Catalysed by enoyl-[acyl-carrier protein] reductase I: BG454_12515, BG454_08930.
Step 6: Glutaryl-[acp] methyl ester => 3-Ketopimeloyl-[acp] methyl ester. Glutaryl-[acp] methyl ester + Malonyl-[acyl-carrier protein] <=> 3-Ketopimeloyl-[acp] methyl ester + CO2 + Acyl-carrier protein (R10119, EC 2.3.1.179, 2.3.1.41). Catalysed by 3-oxoacyl-[acyl-carrier-protein] synthase I: BG454_08935; 3-oxoacyl-[acyl-carrier-protein] synthase II: fabF.
Step 7: 3-Ketopimeloyl-[acp] methyl ester => 3-Hydroxypimeloyl-[acp] methyl ester. 3-Ketopimeloyl-[acp] methyl ester + NADPH + H+ <=> 3-Hydroxypimeloyl-[acp] methyl ester + NADP+ (R10120, EC 1.1.1.100). Catalysed by 3-oxoacyl-[acyl-carrier protein] reductase: BG454_12620, fabG.
Step 8: 3-Hydroxypimeloyl-[acp] methyl ester => Enoylpimeloyl-[acp] methyl ester. 3-Hydroxypimeloyl-[acp] methyl ester <=> Enoylpimeloyl-[acp] methyl ester + H2O (R10121, EC 4.2.1.59). Catalysed by 3-hydroxyacyl-[acyl-carrier-protein] dehydratase: fabZ.
Step 9: Enoylpimeloyl-[acp] methyl ester => Pimeloyl-[acyl-carrier protein] methyl ester. Enoylpimeloyl-[acp] methyl ester + NADPH + H+ <=> Pimeloyl-[acyl-carrier protein] methyl ester + NADP+ (R10122, EC 1.3.1.10). Catalysed by enoyl-[acyl-carrier protein] reductase I: BG454_12515, BG454_08930.
Step 10: Pimeloyl-[acyl-carrier protein] methyl ester => Pimeloyl-[acyl-carrier protein]. Reaction R09725. No gene is listed for this step.

[Further reactions]
  Biotin => Biotinyl-5'-AMP. ATP + Biotin <=> Diphosphate + Biotinyl-5'-AMP (R01074, EC 6.3.4.15). Catalysed by BirA family transcriptional regulator, biotin operon repressor / biotin---[acetyl-CoA-carboxylase] ligase: BG454_11280.
  Biotinyl-5'-AMP => Holo-[carboxylase]. Biotinyl-5'-AMP + Apo-[carboxylase] <=> AMP + Holo-[carboxylase] (R05145, EC 6.3.4.15). Catalysed by BirA family transcriptional regulator, biotin operon repressor / biotin---[acetyl-CoA-carboxylase] ligase: BG454_11280.

This pathway is Biotin metabolism - Roseinatronobacter bogoriensis subsp. barguzinensis.
KEGG pathway rbg00780
Class: Metabolism > Metabolism of cofactors and vitamins
